Organism: Sphingomonas chungangi. Proteins placed by automatic annotation (unreviewed entries).

Sub-pathway: glutaryl-CoA from L-lysine
Step 6 of 6: dihydrolipoyllysine-residue succinyltransferase (EC 2.3.1.61). Genes: odhB (HZF05_21305, A0A838LD07)
  N(6)-[(R)-dihydrolipoyl]-L-lysyl-[protein] + succinyl-CoA = N(6)-[(R)-S(8)-succinyldihydrolipoyl]-L-lysyl-[protein] + CoA [RHEA:15213]

Pathway: L-lysine degradation via saccharopine pathway (amino-acid degradation) in Sphingomonas chungangi.
